Clusters of the STRING functional association network
Organism: Acinetobacter variabilis

Mixed, incl. Class I-like SAM-dependent O-methyltransferase, and tRNA nucleoside ribose methylation: F897_01844, F897_01845, F897_01846, F897_01849, trmJ, F897_02453, F897_02454, F897_02633, F897_02634, F897_02635
Mixed, incl. Class I-like SAM-dependent O-methyltransferase, and Cd(II)/Pb(II)-responsive transcriptional regulator: F897_02453, F897_02454, F897_02633, F897_02634, F897_02635
Mixed, incl. tRNA nucleoside ribose methylation, and Class I-like SAM-dependent O-methyltransferase: F897_01844, F897_01845, F897_01846, F897_01849, trmJ
Mixed, incl. Peptidase M48, and Primosome complex: F897_01308, F897_01309, F897_01310, F897_02579, F897_02580, F897_02581, F897_02582
Mixed, incl. DNA modification, and Homologous recombination: F897_00100, F897_00102, F897_00103, F897_00104, prfC, F897_00106, F897_00107, F897_00108, F897_00109, F897_00110, F897_00111, F897_00244, glyQ, glyS, F897_00248, F897_00249, F897_00250, F897_00251, F897_00736, F897_02315, F897_02477, F897_02478, F897_02479, F897_02480, F897_02481, F897_02482, F897_02483, F897_02484, F897_02486, F897_02487, F897_02488, F897_02489, F897_02490, F897_02491, F897_02499, F897_02500, F897_02501, F897_02502, F897_02503, F897_02504, F897_02505, F897_02506, F897_02507, F897_02508, F897_02510, F897_03181, F897_03182, F897_03183, F897_03184, F897_03185, F897_03394
Mixed, incl. DNA modification, and Homologous recombination: F897_00244, glyQ, glyS, F897_00248, F897_00249, F897_00250, F897_00251, F897_00736, F897_02315, F897_02477, F897_02478, F897_02479, F897_02480, F897_02481, F897_02482, F897_02483, F897_02484, F897_02486, F897_02487, F897_02488, F897_02489, F897_02490, F897_02491, F897_02499, F897_02500, F897_02501, F897_02502, F897_02503, F897_02504, F897_02505, F897_02506, F897_02507, F897_02508, F897_02510, F897_03181, F897_03182, F897_03183, F897_03184, F897_03185, F897_03394
Mostly uncharacterized, incl. BrxA, and AAA domain: F897_02486, F897_02487, F897_02488, F897_02489, F897_02490, F897_02491, F897_02499, F897_02500, F897_02501, F897_02502, F897_02503, F897_02504, F897_02505, F897_02506, F897_02507, F897_02508, F897_02510, F897_03181, F897_03182, F897_03183, F897_03184, F897_03185, F897_03394
Mixed, incl. BrxA, and BREX protein BrxB: F897_02499, F897_02500, F897_02501, F897_02502, F897_02503, F897_02504, F897_02505, F897_02506, F897_02507, F897_02508, F897_02510, F897_03181, F897_03182, F897_03183, F897_03184, F897_03185
Mostly uncharacterized, incl. BrxA, and AAA domain: F897_02499, F897_02500, F897_02501, F897_02502, F897_02503, F897_02504, F897_02505, F897_02506, F897_02507, F897_02508, F897_02510
Mixed, incl. BrxA, and BREX protein BrxB: F897_02500, F897_02501, F897_02503, F897_02504, F897_02505, F897_02506
Exodeoxyribonuclease V activity: recD, recB, recC, F897_00290, F897_01313
Mixed, incl. PIN domain, and AAA domain: F897_02487, F897_02488, F897_02489, F897_02490, F897_02491
Mixed, incl. DNA restriction-modification system, and glycyl-tRNA aminoacylation: F897_00244, glyQ, glyS, F897_00248, F897_00249, F897_00250, F897_00251, F897_00736, F897_02315, F897_02477, F897_02478, F897_02479, F897_02480, F897_02481, F897_02482, F897_02483, F897_02484
Mixed, incl. DNA restriction-modification system, and DNA alkylation: F897_00248, F897_00736, F897_02315, F897_02477, F897_02478, F897_02479, F897_02480, F897_02481, F897_02482, F897_02483, F897_02484
Mixed, incl. DNA restriction-modification system, and DNA alkylation: F897_00248, F897_02315, F897_02481, F897_02482, F897_02483, F897_02484
Mixed, incl. glycyl-tRNA aminoacylation, and Domain in cystathionine beta-synthase and other proteins.: F897_00244, glyQ, glyS, F897_00249, F897_00250, F897_00251
Mixed, incl. PdaC/RsiV-like superfamily, and Fido domain: F897_00102, F897_00103, F897_00104, prfC, F897_00106, F897_00107, F897_00108, F897_00109, F897_00110, F897_00111
Mixed, incl. Fido domain, and Restriction endodeoxyribonuclease activity: F897_00106, F897_00107, F897_00108, F897_00109, F897_00110
Mixed, incl. SOS response, and YqgF/RNase H-like domain: F897_00298, F897_00299, F897_00441, F897_00442, F897_00696, F897_00697, F897_00702, F897_00703, F897_00797, F897_00798, dinB, F897_00800, F897_00801, F897_00862, F897_00863, F897_01966, F897_01967, F897_01968, F897_02002, F897_02003, F897_02004, F897_02005, F897_02006, F897_02008, F897_02009, F897_02010, F897_02011, F897_02012, F897_02013, F897_02014, F897_02015, F897_02016, F897_02600, F897_02601, F897_02602, F897_03248, F897_03249, F897_03250
Mixed, incl. SOS response, and YqgF/RNase H-like domain: F897_00298, F897_00299, F897_00696, F897_00697, F897_00702, F897_00703, F897_00797, F897_00798, dinB, F897_00800, F897_00801, F897_00862, F897_00863, F897_01966, F897_01967, F897_01968, F897_02002, F897_02003, F897_02004, F897_02005, F897_02006, F897_02008, F897_02009, F897_02010, F897_02011, F897_02012, F897_02013, F897_02014, F897_02015, F897_02016, F897_03248, F897_03249, F897_03250
Mixed, incl. SOS response, and YqgF/RNase H-like domain: F897_00298, F897_00299, F897_00696, F897_00697, F897_00702, F897_00703, F897_00797, F897_00798, dinB, F897_00800, F897_00801, F897_00862, F897_00863, F897_01966, F897_01967, F897_01968, F897_03248, F897_03249, F897_03250
Mixed, incl. UmuC domain, and Peptidase S24-like: F897_00696, F897_00697, F897_00797, F897_00798, dinB, F897_00800, F897_00801, F897_01966, F897_01967, F897_01968, F897_03248, F897_03249, F897_03250
Domain of unknown function DUF4113, and LexA-like: F897_00696, F897_00697, F897_01966, F897_01967, F897_01968
Mixed, incl. RutC family, YoaB-like, and Glycoside hydrolase superfamily: F897_00797, F897_00798, dinB, F897_00800, F897_00801
Mixed, incl. YqgF/RNase H-like domain, and SNF2, N-terminal: F897_00298, F897_00299, F897_00702, F897_00703, F897_00862, F897_00863
Mixed, incl. Lambda repressor-like, DNA-binding domain superfamily, and Endodeoxyribonuclease RusA: F897_02002, F897_02003, F897_02004, F897_02005, F897_02006, F897_02008, F897_02009, F897_02010, F897_02011, F897_02012, F897_02013, F897_02014, F897_02015, F897_02016
Mixed, incl. Endodeoxyribonuclease RusA, and Primosome complex: F897_02004, F897_02005, F897_02006, F897_02008, F897_02009, F897_02010, F897_02011, F897_02012, F897_02013
MFS transporter superfamily, and Response to oxygen-containing compound: F897_00441, F897_00442, F897_02600, F897_02601, F897_02602
Mixed, incl. Bestrophin-like, and DNA-templated transcription, elongation: F897_01910, F897_02638, F897_02639, F897_02640, F897_02642
Mixed, incl. Horizontal gene transfer, and Response to UV: F897_00783, F897_00784, F897_00815, F897_01000, recG, F897_01002, F897_02809
Mixed, incl. HTH-like domain, and Transposase IS3/IS911family: F897_00558, F897_00559, F897_00560, F897_00561, F897_00562, F897_00568, F897_00569, F897_00570, F897_01342, F897_01343, F897_01344, F897_01645, F897_01823, F897_01824, F897_01825, F897_01826, F897_03296, F897_03297, F897_03298, F897_03299, F897_03300, F897_03302, F897_03343, F897_03344, F897_03345, F897_03346, F897_03347, F897_03348, F897_03349, F897_03350, F897_03351, F897_03419, F897_03420, F897_03431, F897_03432, F897_03433
Mixed, incl. HTH-like domain, and Transposase: F897_00559, F897_00568, F897_00569, F897_00570, F897_01342, F897_01343, F897_01344, F897_01645, F897_01823, F897_01824, F897_01825, F897_01826, F897_03296, F897_03297, F897_03298, F897_03343, F897_03344, F897_03345, F897_03346, F897_03347, F897_03348, F897_03349, F897_03350, F897_03351, F897_03419, F897_03420, F897_03431, F897_03432, F897_03433
Mixed, incl. HTH-like domain, and Transposase: F897_00559, F897_00568, F897_00569, F897_00570, F897_01342, F897_01343, F897_01344, F897_01645, F897_01823, F897_01824, F897_01825, F897_01826, F897_03296, F897_03297, F897_03298, F897_03419, F897_03420, F897_03431, F897_03432, F897_03433
Mixed, incl. HTH-like domain, and DDE transposase retroviral integrase sub-family: F897_00559, F897_01342, F897_01343, F897_01344, F897_01645, F897_01823, F897_03296, F897_03297, F897_03298, F897_03419, F897_03420, F897_03431, F897_03432, F897_03433
Mixed, incl. DDE transposase retroviral integrase sub-family, and HTH-like domain: F897_00559, F897_01342, F897_01343, F897_01344, F897_01645, F897_01823, F897_03419, F897_03420
Mixed, incl. Serine aminopeptidase, S33, and Thioesterase-like superfamily: F897_03343, F897_03344, F897_03345, F897_03346, F897_03347, F897_03348, F897_03349, F897_03350
Mixed, incl. Histidine metabolism, and DNA integration: F897_00537, F897_00538, F897_00619, F897_00620, F897_00772, F897_00773, F897_00774, F897_01377, F897_01378, F897_01449, F897_01451, F897_01452, F897_01513, F897_01515, F897_01516, F897_01518, F897_01612, F897_01613, F897_02100, F897_02101, F897_02102, F897_02103, F897_02191, F897_02192, F897_02492, F897_02493, F897_03167, F897_03168, F897_03170, F897_03171
Mixed, incl. Histidine metabolism, and DDE transposase retroviral integrase sub-family: F897_00537, F897_00538, F897_00619, F897_00620, F897_01377, F897_01378, F897_01449, F897_01451, F897_01452, F897_01513, F897_01515, F897_01516, F897_01518, F897_01612, F897_01613, F897_02191, F897_02192
Histidine metabolism, and DDE transposase retroviral integrase sub-family: F897_00537, F897_00538, F897_00619, F897_00620, F897_01377, F897_01378, F897_01451, F897_01452, F897_01612, F897_01613, F897_02191, F897_02192
Histidine metabolism, and DDE transposase retroviral integrase sub-family: F897_00537, F897_00538, F897_01377, F897_01378, F897_02191, F897_02192
